# RNA biosynthesis > DNA-dependent RNA polymerase (Pol) complexes > Pol III catalytic components

Organism: Oryza sativa Kitaake
Source: MapMan bin assignment (PLAZA 5.0)

RNA biosynthesis > DNA-dependent RNA polymerase (Pol) complexes > Pol III catalytic components > subunit 1 (1):
- OsKitaake04g180700

RNA biosynthesis > DNA-dependent RNA polymerase (Pol) complexes > Pol III catalytic components > subunit 2 (1):
OsKitaake03g210400

Identifier: 15.1.3
Parent bin: RNA biosynthesis > DNA-dependent RNA polymerase (Pol) complexes
Child terms with annotated genes: RNA biosynthesis > DNA-dependent RNA polymerase (Pol) complexes > Pol III catalytic components > subunit 1 (1); RNA biosynthesis > DNA-dependent RNA polymerase (Pol) complexes > Pol III catalytic components > subunit 2 (1)
